Glycine and Serine Metabolism in Mycobacterium salmoniphilum D16Q15
Subsystem of EMBL GEMs Mycobacterium salmoniphilum D16Q15, a genome-scale metabolic model of Mycobacterium salmoniphilum D16Q15. It holds 8 reactions and 7 genes.
The model file names no subsystems; reactions are grouped by the subsystem or pathway that their identifiers have in BiGG, VMH, KEGG or MetaCyc, so a group may be only a fragment of its pathway.

- NADP+ + D-Serine ⇌ 2-Aminomalonate semialdehyde + H+ + NADPH in the cytosol. D-serine dehydrogenase, encoded by WP_078323276.1.
- NADP+ + L-Serine ⇌ 2-Aminomalonate semialdehyde + H+ + NADPH in the cytosol. L-serine dehydrogenase (EC 1.1.1.276), encoded by WP_078323276.1.
- 3-Phospho-D-glycerate + NAD+ → 3-Phosphohydroxypyruvate + H+ + NADH in the cytosol. Phosphoglycerate dehydrogenase (EC 1.1.1.95), encoded by WP_078323967.1.
- 3-Phosphohydroxypyruvate + L-Glutamate → 2-Oxoglutarate + O-Phospho-L-serine in the cytosol. Phosphoserine transaminase (EC 2.6.1.52), encoded by WP_078324872.1.
- H2O + O-Phospho-L-serine → Phosphate + L-Serine in the cytosol. Phosphoserine phosphatase (L-serine) (EC 3.1.3.3), encoded by WP_078323349.1 or WP_078323907.1.
- L-Serine + 5,6,7,8-Tetrahydrofolate ⇌ Glycine + H2O + 5,10-Methylenetetrahydrofolate in the cytosol. Glycine hydroxymethyltransferase, reversible (EC 2.1.2.1), encoded by WP_078325143.1.
- Acetyl-CoA + Glycine ⇌ L-2-Amino-3-oxobutanoate + CoA in the cytosol. Glycine C-acetyltransferase (EC 2.3.1.37), no gene assigned.
- L-Serine → Ammonium + Pyruvate in the cytosol. L-serine deaminase (EC 4.3.1.19), encoded by WP_078325118.1.

Genes: WP_078323276.1, WP_078325143.1, WP_078323967.1, WP_078324872.1, WP_078323349.1, WP_078323907.1, WP_078325118.1